Photosynthesis > photophosphorylation > photosystem I > assembly and maintenance > assembly factor (PSA3)
Aquilegia oxysepala, MapMan bin assignment (PLAZA 5.0)

Identifier: 1.1.4.3.8
Parent bin: Photosynthesis > photophosphorylation > photosystem I > assembly and maintenance

Genes assigned to this bin (1):
- Aqoxy3G01007
